# Protein homeostasis > proteolysis > serine-type peptidase activities > S49-class plastidial protease (SppA)

Organism: Glycine max
Source: MapMan bin assignment (MapMan store resource 533)

Genes assigned to this bin (4):
glyma.06g207100, glyma.06g207200, LOC100781522, LOC100809623

Identifier: 19.4.2.5
Parent bin: Protein homeostasis > proteolysis > serine-type peptidase activities
